Organism: Microbotryum saponariae. Proteins placed by automatic annotation (unreviewed entries).

Other members. Genes: BZ3500_MVSOF-1268-A1-R1_CHR1-2G01446 (A0A2X0L6S9), BZ3500_MVSOF-1268-A1-R1_CHR4-1G06683 (A0A2X0MQY7), BZ3500_MVSOF-1268-A1-R1_CHR3-1G06086 (A0A2X0N4D5)

Pathway: protein sumoylation (protein modification) in Microbotryum saponariae.
